Organism: Beta vulgaris subsp. vulgaris
Source: MapMan bin assignment (MapMan store resource 534)

Genes assigned to this bin (2):
- bv7_176160_wntt
- bv_008130_mdqd

MapMan bin: RNA biosynthesis > RNA polymerase II-dependent transcription > transcription co-activation > SAGA complex > HAT histone acetyltransferase module > component ADA3
Identifier: 15.3.4.3.1.3
Parent bin: RNA biosynthesis > RNA polymerase II-dependent transcription > transcription co-activation > SAGA complex > HAT histone acetyltransferase module
